Flavonoid, isoflavonoid, and polyphenol metabolism in Methyloversatilis universalis EHg5
Subsystem of AGORA2 Methyloversatilis universalis EHg5, a genome-scale metabolic model of Methyloversatilis universalis EHg5, version 2.01. It holds 27 reactions and 28 genes.
Reactions are grouped by the subsystem they have in other AGORA2 strains.

1. S-Adenosyl-L-methionine:zymosterol C-methyltransferase (AMZMT)
   S-Adenosyl-L-methionine + zymosterol <=> S-Adenosyl-L-homocysteine + Fecosterol + H+  (cytoplasm)
   Genes: METUNV2_RS0117490 or WP_018230769.1

2. S-Adenosyl-L-methionine: Cycloartenol Methyltransferase (CARTNLMT)
   S-Adenosyl-L-methionine + Cycloartenol <=> 24-Methylenecycloartanol + S-Adenosyl-L-homocysteine + H+  (cytoplasm)
   Genes: METUNV2_RS0117490 or WP_018230769.1

3. S-Adenosyl-L-methionine:cytochrome-c-L-lysine N6-methyltransferase (CCLYSMT)
   Protein N6,N6-dimethyl-L-lysine + S-Adenosyl-L-methionine <=> Protein N6,N6,N6-trimethyl-L-lysine + S-Adenosyl-L-homocysteine  (cytoplasm)
   Genes: METUNV2_RS0113265

4. S-Adenosyl-L-methionine:calmodulin-L-lysine N6-methyltransferase (CLYSMT)
   S-Adenosyl-L-methionine + Calmodulin L-lysine <=> S-Adenosyl-L-homocysteine + Calmodulin N6-methyl-L-lysine + H+  (cytoplasm)
   Genes: METUNV2_RS0113265

5. S-adenosyl-L-methionine:16-methoxy-2,3-dihydro-3-hydroxytabersonine N-methyltransferase (MDHHTMT)
   16-Methoxy-2,3-dihydro-3-hydroxytabersonine + S-Adenosyl-L-methionine <=> S-Adenosyl-L-homocysteine + Deacetoxyvindoline + H+  (cytoplasm)
   Genes: METUNV2_RS0105035 or WP_026187879.1

6. S-Adenosyl-L-methionine:5,7,4-trihydroxyflavone 4-O-methyltransferase (SMTHFMT)
   S-Adenosyl-L-methionine + Apigenin <=> Acacetin + S-Adenosyl-L-homocysteine + H+  (cytoplasm)
   Genes: WP_018228563.1

7. Malonyl-CoA:flavonol-3-O-beta-D-glucoside malonyltransferase (FBGMT)
   Flavonol 3-O-D-glucoside + Malonyl-CoA <=> CoA + Flavonol 3-O-(6-O-malonyl-beta-D-glucoside)  (cytoplasm)
   Genes: WP_018230260.1

8. malonyl-CoA:flavonol-3-O-beta-D-glucoside 6-O-malonyltransferase (FBGOMT)
   Isotrifoliin + Malonyl-CoA <=> CoA + Quercetin 3-O-malonylglucoside  (cytoplasm)
   Genes: WP_018230260.1

9. hydroxycinnamoyl-CoA:anthocyanidin 3,5-diglucoside 5-O-glucoside-6-O-hydroxycinnamoyltransferase (HCCOAHCLT)
   Caffeoyl-CoA + Pelargonidin 3,5-di-beta-D-glucoside <=> CoA + H+ + Pelargonidin 3-glucoside 5-caffeoylglucoside  (cytoplasm)
   Genes: METUNV2_RS0116785

10. hydroxycinnamoyl-CoA:anthocyanidin 3,5-diglucoside 5-O-glucoside-6-O-hydroxycinnamoyltransferase (HCCOAHCMLT)
   Caffeoyl-CoA + Delphinidin 3,5-diglucoside <=> CoA + Delphinidin 3-glucoside 5-caffoyl-glucoside + H+  (cytoplasm)
   Genes: METUNV2_RS0116785

11. hydroxycinnamoyl-CoA:anthocyanidin 3,5-diglucoside 5-O-glucoside-6-O-hydroxycinnamoyltransferase (HCCOAHCT)
   4-coumaroyl-CoA(4-) + Pelargonidin 3,5-di-beta-D-glucoside <=> Pelargonidin 3-O-beta-D-glucoside 5-O-(6-coumaroyl-beta-D-glucoside) + CoA  (cytoplasm)
   Genes: METUNV2_RS0116785

12. hydroxycinnamoyl-CoA:anthocyanidin 3,5-diglucoside 5-O-glucoside-6-O-hydroxycinnamoyltransferase (HCLCOAHCT)
   4-coumaroyl-CoA(4-) + Delphinidin 3,5-diglucoside <=> Delphinidin 3-O-beta-D-glucoside 5-O-(6-coumaroyl-beta-D-glucoside) + CoA  (cytoplasm)
   Genes: METUNV2_RS0116785

13. hydroxycinnamoyl-CoA:anthocyanidin 3,5-diglucoside 5-O-glucoside-6-O-hydroxycinnamoyltransferase (HCMLCOAHCLT)
   Caffeoyl-CoA + Cyanin <=> Cyanidin 3-glucoside 5-caffeoylglucoside + CoA + H+  (cytoplasm)
   Genes: METUNV2_RS0116785

14. hydroxycinnamoyl-CoA:anthocyanidin 3,5-diglucoside 5-O-glucoside-6-O-hydroxycinnamoyltransferase (HCMLCOAHCT)
   4-coumaroyl-CoA(4-) + Cyanin <=> Cyanidin 3-O-beta-D-glucoside 5-O-(6-coumaroyl-beta-D-glucoside) + CoA  (cytoplasm)
   Genes: METUNV2_RS0116785

15. Kievitone-hydrate hydro-lyase (KVTNHHL)
   Kievitone hydrate <=> H2O + Kievitone  (cytoplasm)
   Genes: METUNV2_RS0112140

16. Malonyl-CoA:anthranilate N-malonyltransferase (MCOAMT)
   anthranilate + Malonyl-CoA <=> CoA + N-Malonylanthranilate  (cytoplasm)
   Genes: WP_018229369.1 or METUNV2_RS0110180

17. 4-Methylcatechol:oxygen 2,3-oxidoreductase(decyclizing) (MCOR)
   4-Methylcatechol + O2 <=> 2-Hydroxy-5-methyl-cis,cis-muconic semialdehyde + H+  (cytoplasm)
   Genes: WP_018230528.1 or METUNV2_RS0116445 or METUNV2_RS0116240 or WP_018230568.1 or WP_018230507.1 or METUNV2_RS0116115

18. 3-Methylcatechol:oxygen 2,3-oxidoreductase(decyclizing) (MCTCLOR)
   3-Methylcatechol + O2 <=> 2-Hydroxy-6-oxo-hept-2,4-dienoate + H+  (cytoplasm)
   Genes: METUNV2_RS0116115 or WP_018230507.1 or WP_018230568.1 or METUNV2_RS0116240 or WP_018230528.1 or METUNV2_RS0116445

19. (R)-mandelate:NAD+ 2-oxidoreductase (MNDLTOR)
   NAD+ + (R)-Mandelate <=> Benzoylformate + H+ + NADH  (cytoplasm)
   Genes: WP_018230007.1 or METUNV2_RS0113545

20. quercetin:oxygen 2,3-oxidoreductase (decyclizing) (QRCTNOR)
   O2 + Quercetin <=> 2-Protocatechoylphloroglucinolcarboxylate + carbon monoxide  (cytoplasm)
   Genes: WP_018227760.1 or WP_018229031.1

21. (R)-(+)-Citronellal:NAD+ Oxidoreductase (RCTRNLOR)
   H2O + NAD+ + (R)-(+)-Citronellal <=> Citronellate + 2 H+ + NADH  (cytoplasm)
   Genes: WP_018230007.1 or METUNV2_RS0113545

22. (S)-(-)-Citronellal:NAD+ Oxidoreductase (SCTRNLOR)
   H2O + NAD+ + (S)-3,7-Dimethyloct-6-enal <=> Citronellate + 2 H+ + NADH  (cytoplasm)
   Genes: METUNV2_RS0113545 or WP_018230007.1

23. thiomorpholine-3-carboxylate:NADP+ 5,6-oxidoreductase (TMCOR)
   NADP+ + Thiomorpholine 3-carboxylate <=> 3,4-Dehydrothiomorpholine-3-carboxylate + H+ + NADPH  (cytoplasm)
   Genes: METUNV2_RS0109210 or METUNV2_RS0108870 or WP_018229117.1 or WP_018229032.1

24. thiomorpholine-3-carboxylate:NAD+ 5,6-oxidoreductase (TMRPNCOR)
   NAD+ + Thiomorpholine 3-carboxylate <=> 3,4-Dehydrothiomorpholine-3-carboxylate + H+ + NADH  (cytoplasm)
   Genes: METUNV2_RS0109210 or METUNV2_RS0108870 or WP_018229032.1 or WP_018229117.1

25. 3-Vinylcatechol 1,2-dioxygenase (VCDO)
   3-Vinylcatechol + O2 <=> 2-Hydroxy-6-oxoocta-2,4,7-trienoate + H+  (cytoplasm)
   Genes: WP_018230528.1 or METUNV2_RS0116445 or METUNV2_RS0116240 or WP_018230568.1 or WP_018230507.1 or METUNV2_RS0116115

26. violaxanthin-neoxanthin isomerase (epoxide-opening) (VXNTHNNI)
   Violaxanthin <=> Neoxanthin  (cytoplasm)
   Genes: METUNV2_RS0117340 or WP_018228005.1 or METUNV2_RS0102830

27. violaxanthin-neoxanthin isomerase (epoxide-opening) (VXTHNNXI)
   9-cis-Neoxanthin <=> 9-cis-Violaxanthin  (cytoplasm)
   Genes: METUNV2_RS0102830 or WP_018228005.1 or METUNV2_RS0117340

Genes: METUNV2_RS0117490, WP_018230769.1, METUNV2_RS0113265, WP_018230260.1, METUNV2_RS0116785, METUNV2_RS0112140, WP_018229369.1, METUNV2_RS0110180, WP_018230528.1, METUNV2_RS0116445, METUNV2_RS0116240, WP_018230568.1, WP_018230507.1, METUNV2_RS0116115, METUNV2_RS0105035, WP_026187879.1, WP_018230007.1, METUNV2_RS0113545, WP_018227760.1, WP_018229031.1, WP_018228563.1, METUNV2_RS0109210, METUNV2_RS0108870, WP_018229117.1, WP_018229032.1, METUNV2_RS0117340, WP_018228005.1, METUNV2_RS0102830